L-lysine degradation via saccharopine pathway in Mucilaginibacter robiniae

Class: Amino-acid degradation. Proteins placed by automatic annotation (unreviewed entries).

Sub-pathway: glutaryl-CoA from L-lysine
Step 6 of 6: dihydrolipoyllysine-residue succinyltransferase (EC 2.3.1.61). Genes: odhB (HH214_03205, A0A7L5E3P4)
  N(6)-[(R)-dihydrolipoyl]-L-lysyl-[protein] + succinyl-CoA = N(6)-[(R)-S(8)-succinyldihydrolipoyl]-L-lysyl-[protein] + CoA [RHEA:15213]
